Lyngbya_sp__PCC_8106_net_KBase_model (jackmeersman/ComputationalBiologyResearch): Drug metabolism - cytochrome P450
Organism: Lyngbya sp. PCC 8106
3 reactions and 2 genes.
The model file names no subsystems; reactions are grouped by the subsystem or pathway that their identifiers have in BiGG, VMH, KEGG or MetaCyc, so a group may be only a fragment of its pathway.

reaction | equation | compartment | EC | gene rule | PMID
4-hydroxy-5-phenyltetrahydro-1,3-oxazin-2-one:NAD+ oxidoreductase | NAD + 4-Hydroxy-5-phenyltetrahydro-1,3-oxazin-2-one <=> NADH + H+ + 5-Phenyl-1,3-oxazinane-2,4-dione | cytosol_0 | 1.1.1.1 | kb|g.761.peg.1082 or kb|g.761.peg.2170 | -
alcophosphamide:NAD+ oxidoreductase | NADH + H+ + Aldophosphamide <=> NAD + Alcophosphamide | cytosol_0 | 1.1.1.1 | kb|g.761.peg.2170 or kb|g.761.peg.1082 | -
2-phenyl-1,3-propanediol monocarbamate:NAD+ oxidoreductase | NAD + 2-Phenyl-1,3-propanediol monocarbamate <=> NADH + H+ + 3-Carbamoyl-2-phenylpropionaldehyde | cytosol_0 | 1.1.1.1 | kb|g.761.peg.1082 or kb|g.761.peg.2170 | -

Genes: kb|g.761.peg.1082, kb|g.761.peg.2170